Organism: Vanilla planifolia
Source: MapMan bin assignment (PLAZA 5.0)

Receptor complex (4):
HPP92_026310, HPP92_009416, HPP92_018193, HPP92_004173

MapMan bin: Phytohormone action > jasmonic acid > perception and signal transduction
Identifier: 11.7.2
Parent bin: Phytohormone action > jasmonic acid
Child terms with annotated genes: Phytohormone action > jasmonic acid > perception and signal transduction > receptor complex (4)
